Erythritol degradation in Erythrobacter longus

Class: Carbohydrate metabolism. Proteins placed by automatic annotation (unreviewed entries).

Member: L-erythrulose-1-phosphate isomerase (EC 5.3.1.33). Genes: tpiA (EH31_02170, A0A074MFC1)
  L-erythrulose 1-phosphate = D-erythrulose 4-phosphate [RHEA:49588]
